Base excision repair - Terrihabitans soli
KEGG pathway tso03410
Organism: Terrihabitans soli (Prokaryotes > Bacteria > Alphaproteobacteria > Terrihabitans)
Derived from the reference map by orthology, which does not show that the pathway is active here.
Class: Genetic Information Processing > Replication and repair

Genes
* nth (IZ6_31520): endonuclease III [K10773; EC 3.2.2.-, 4.2.99.18]
* mutY (IZ6_08990): A/G-specific adenine glycosylase [K03575; EC 3.2.2.31]
* mutM (IZ6_31640): formamidopyrimidine-DNA glycosylase [K10563; EC 3.2.2.23, 4.2.99.18]
* IZ6_01080: DNA-3-methyladenine glycosidase [K01247; EC 3.2.2.21]
* tag (IZ6_09400): DNA-3-methyladenine glycosylase [K01246; EC 3.2.2.20]
* IZ6_06240: mismatch-specific DNA-glycosylase [K03649; EC 3.2.2.28]
* IZ6_08180: uracil-DNA glycosylase [K21929; EC 3.2.2.27]
* IZ6_09220: uracil-DNA glycosylase [K21929; EC 3.2.2.27]
* IZ6_12110: uracil-DNA glycosylase [K21929; EC 3.2.2.27]
* IZ6_00740: exodeoxyribonuclease III [K01142; EC 3.1.11.2]
* IZ6_14330: exodeoxyribonuclease III [K01142; EC 3.1.11.2]
* polA (IZ6_30840): DNA polymerase I [K02335; EC 2.7.7.7]
* recJ (IZ6_13040): single-stranded-DNA-specific exonuclease [K07462; EC 3.1.-.-]
* ligA (IZ6_21380): DNA ligase [K01972; EC 6.5.1.2]
